MapMan bin: Protein biosynthesis > organelle machinery > translation initiation > initiation factor (IF-1)
Species: Cucumis sativus
Database: MapMan bin assignment (MapMan store resource 536)
Identifier: 17.6.3.2
Parent bin: Protein biosynthesis > organelle machinery > translation initiation

Genes assigned to this bin (1):
- csav3_4g033730
